IMP biosynthesis via de novo pathway in Allosediminivita pacifica

Class: Purine metabolism. Proteins placed by automatic annotation (unreviewed entries).

Sub-pathway: IMP from 5-formamido-1-(5-phospho-D-ribosyl)imidazole-4-carboxamide
Step 1 of 1: IMP cyclohydrolase (EC 3.5.4.10); phosphoribosylaminoimidazolecarboxamide formyltransferase (EC 2.1.2.3). Genes: purH (C8N44_101180, A0A2T6BA00)
  IMP + H2O = 5-formamido-1-(5-phospho-D-ribosyl)imidazole-4-carboxamide [RHEA:18445]
  (6R)-10-formyltetrahydrofolate + 5-amino-1-(5-phospho-beta-D-ribosyl)imidazole-4-carboxamide = 5-formamido-1-(5-phospho-D-ribosyl)imidazole-4-carboxamide + (6S)-5,6,7,8-tetrahydrofolate [RHEA:22192]

Sub-pathway: N(1)-(5-phospho-D-ribosyl)glycinamide from 5-phospho-alpha-D-ribose 1-diphosphate
Step 1 of 2: amidophosphoribosyltransferase (EC 2.4.2.14). Genes: purF (C8N44_11130, A0A2T6AV50)
  5-phospho-beta-D-ribosylamine + L-glutamate + diphosphate = 5-phospho-alpha-D-ribose 1-diphosphate + L-glutamine + H2O [RHEA:14905]
Step 2 of 2: phosphoribosylamine--glycine ligase (EC 6.3.4.13). Genes: purD (C8N44_10651, A0A2T6B0Y1)
  5-phospho-beta-D-ribosylamine + glycine + ATP = N(1)-(5-phospho-beta-D-ribosyl)glycinamide + ADP + phosphate + H(+) [RHEA:17453]

Sub-pathway: N(2)-formyl-N(1)-(5-phospho-D-ribosyl)glycinamide from N(1)-(5-phospho-D-ribosyl)glycinamide (10-formyl THF route)
Step 1 of 1: phosphoribosylglycinamide formyltransferase 1 (EC 2.1.2.2). Genes: purN (C8N44_108157, A0A2T6AYI7)
  N(1)-(5-phospho-beta-D-ribosyl)glycinamide + (6R)-10-formyltetrahydrofolate = N(2)-formyl-N(1)-(5-phospho-beta-D-ribosyl)glycinamide + (6S)-5,6,7,8-tetrahydrofolate + H(+) [RHEA:15053]

Sub-pathway: 5-amino-1-(5-phospho-D-ribosyl)imidazole from N(2)-formyl-N(1)-(5-phospho-D-ribosyl)glycinamide
Step 1 of 2: phosphoribosylformylglycinamidine synthase (EC 6.3.5.3). Genes: purL (C8N44_11614, A0A2T6ARI7), purS (C8N44_10867, A0A2T6AYB9)
  N(2)-formyl-N(1)-(5-phospho-beta-D-ribosyl)glycinamide + L-glutamine + ATP + H2O = 2-formamido-N(1)-(5-O-phospho-beta-D-ribosyl)acetamidine + L-glutamate + ADP + phosphate + H(+) [RHEA:17129]
Step 1 of 2: phosphoribosylformylglycinamidine synthase (EC 6.3.5.3); glutaminase (EC 3.5.1.2). Genes: purQ (C8N44_10868, A0A2T6AYA3)
  N(2)-formyl-N(1)-(5-phospho-beta-D-ribosyl)glycinamide + L-glutamine + ATP + H2O = 2-formamido-N(1)-(5-O-phospho-beta-D-ribosyl)acetamidine + L-glutamate + ADP + phosphate + H(+) [RHEA:17129]
  L-glutamine + H2O = L-glutamate + NH4(+) [RHEA:15889]
Step 2 of 2: phosphoribosylformylglycinamidine cyclo-ligase (EC 6.3.3.1). Genes: purM (C8N44_108158, A0A2T6AYK3)
  2-formamido-N(1)-(5-O-phospho-beta-D-ribosyl)acetamidine + ATP = 5-amino-1-(5-phospho-beta-D-ribosyl)imidazole + ADP + phosphate + H(+) [RHEA:23032]

Sub-pathway: 5-amino-1-(5-phospho-D-ribosyl)imidazole-4-carboxylate from 5-amino-1-(5-phospho-D-ribosyl)imidazole (N5-CAIR route)
Step 1 of 2: 5-(carboxyamino)imidazole ribonucleotide synthase (EC 6.3.4.18). Genes: purK (C8N44_12075, A0A2T6APL3)
  5-amino-1-(5-phospho-beta-D-ribosyl)imidazole + hydrogencarbonate + ATP = 5-carboxyamino-1-(5-phospho-D-ribosyl)imidazole + ADP + phosphate + 2 H(+) [RHEA:19317]
Step 2 of 2: 5-(carboxyamino)imidazole ribonucleotide mutase (EC 5.4.99.18). Genes: purE (C8N44_12074, A0A2T6APG8)
  5-carboxyamino-1-(5-phospho-D-ribosyl)imidazole + H(+) = 5-amino-1-(5-phospho-D-ribosyl)imidazole-4-carboxylate [RHEA:13193]

Sub-pathway: 5-amino-1-(5-phospho-D-ribosyl)imidazole-4-carboxamide from 5-amino-1-(5-phospho-D-ribosyl)imidazole-4-carboxylate
Step 1 of 2: phosphoribosylaminoimidazolesuccinocarboxamide synthase (EC 6.3.2.6). Genes: purC (C8N44_111152, A0A2T6AVH3)
  5-amino-1-(5-phospho-D-ribosyl)imidazole-4-carboxylate + L-aspartate + ATP = (2S)-2-[5-amino-1-(5-phospho-beta-D-ribosyl)imidazole-4-carboxamido]succinate + ADP + phosphate + 2 H(+) [RHEA:22628]
Step 2 of 2: adenylosuccinate lyase (EC 4.3.2.2). Genes: C8N44_106145 (A0A2T6B114)
  N(6)-(1,2-dicarboxyethyl)-AMP = fumarate + AMP [RHEA:16853]
  (2S)-2-[5-amino-1-(5-phospho-beta-D-ribosyl)imidazole-4-carboxamido]succinate = 5-amino-1-(5-phospho-beta-D-ribosyl)imidazole-4-carboxamide + fumarate [RHEA:23920]

Sub-pathway: formate from 10-formyl-5,6,7,8-tetrahydrofolate
Step 1 of 1: formyltetrahydrofolate deformylase (EC 3.5.1.10). Genes: purU (C8N44_11333, A0A2T6ATK5)
  (6R)-10-formyltetrahydrofolate + H2O = (6S)-5,6,7,8-tetrahydrofolate + formate + H(+) [RHEA:19833]
